MapMan bin: Chromatin organisation > chromatin structure > structure modulation > regulatory factor (DEK)
Species: Olea europaea
Database: MapMan bin assignment (PLAZA 5.0)
Identifier: 12.1.4.1
Parent bin: Chromatin organisation > chromatin structure > structure modulation

Genes assigned to this bin (8):
Oeu005486.1, Oeu005962.1, Oeu014355.1, Oeu014356.1, Oeu030661.1, Oeu041438.3, Oeu049399.1, Oeu061130.1
